# Grk6
Organism: Rattus norvegicus (translated from human by orthology)
Identifier: F1LNP2

Regulation collected from pathway and interaction resources:
Grk6 acts on Grk6 [HINT, HPRD, HPRD-phos, Kinexus, PhosphoSite, SIGNOR, iPTMnet; PMID 16613860, 20729810, 10334944, 18669648, 18691976, 17081983, 19351860]
Nherf1 (Na(+)/H(+) exchange regulatory cofactor NHE-RF1) acts on Grk6 [HPRD, PDZBase; PMID 10446210]
Binding partners, no direction known: Hsp90ab1 [HINT, Lit-BM-17; PMID 32707033, 19996089, 22939624]